Organism: Thermosinus carboxydivorans Nor1. Proteins placed by automatic annotation (unreviewed entries).

Sub-pathway: acetyl-CoA from acetate
Step 1 of 2: acetate kinase (EC 2.7.2.1). Genes: ackA (TcarDRAFT_2192, A1HN94)
  acetate + ATP = acetyl phosphate + ADP [RHEA:11352]

Pathway: acetyl-CoA biosynthesis (metabolic intermediate biosynthesis) in Thermosinus carboxydivorans Nor1.
